Biotin metabolism in unclassified Clostridiales (metagenomic species pangenome msp_0323)
Subsystem of Gut microbiome atlas model msp_0323, a genome-scale metabolic model of unclassified Clostridiales (metagenomic species pangenome msp_0323). It holds 3 reactions.
The model file names no subsystems; reactions are grouped by the subsystem or pathway that their identifiers have in BiGG, VMH, KEGG or MetaCyc, so a group may be only a fragment of its pathway.

1. Biotin:CoA ligase (AMP-forming) (rxn00792), EC 6.2.1.11, 6.3.4.9, 6.3.4.10, 6.3.4.11, 6.3.4.15
   PPi + Biotinyl-5-AMP → ATP + H+ + BIOT  (cytosol)

2. 7,8-Diaminononanoate:carbon-dioxide cyclo-ligase (rxn02277), EC 6.3.3.3
   ATP + CO2 + 7-8-Diaminononanoate → ADP + Phosphate + 3 H+ + Dethiobiotin  (cytosol)

3. Biotinyl-5'-AMP:apo-[carboxylase] ligase (AMP-forming) (rxn06864), EC 6.3.4.9, 6.3.4.10, 6.3.4.11, 6.3.4.15
   Biotinyl-5-AMP + Apo-[carboxylase] → AMP + Holo-[carboxylase]  (cytosol)